Purine biosynthesis in Terrihabitans soli IZ6

Genome GCF_014191545.1 (Alphaproteobacteria); 16 of 20 orthologous groups present.

- PurF, Glutamine phosphoribosylpyrophosphate amidotransferase (COG0034; EC 2.4.2.14): IZ6_RS07860 (WP_222877429.1, 496 aa)
- PurD, Phosphoribosylamine-glycine ligase (COG0151; EC 6.3.4.13): IZ6_RS12155 (WP_222875310.1, 422 aa)
- PurN, Folate-dependent phosphoribosylglycinamide formyltransferase (COG0299; EC 2.1.2.2): IZ6_RS08045 (WP_222877465.1, 210 aa)
- PurL1, Phosphoribosylformylglycinamidine (FGAM) synthase, synthetase domain (COG0046; EC 6.3.5.3): IZ6_RS11620 (WP_222875217.1, 735 aa)
- PurL2, Phosphoribosylformylglycinamidine (FGAM) synthase, glutamine amidotransferase domain (COG0047; EC 6.3.5.3): IZ6_RS11630 (WP_222875218.1, 230 aa)
- PurS, Phosphoribosylformylglycinamidine (FGAM) synthase, PurS subunit (COG1828; EC 6.3.5.3): IZ6_RS11635 (WP_222875219.1, 80 aa)
- PurM, Phosphoribosylaminoimidazole (AIR) synthetase (COG0150; EC 6.3.3.1): IZ6_RS08050 (WP_222877466.1, 355 aa)
- PurK, Phosphoribosylaminoimidazole carboxylase (NCAIR synthetase) (COG0026; EC 6.3.4.18): IZ6_RS02900 (WP_222876516.1, 364 aa)
- PurE, Phosphoribosylcarboxyaminoimidazole (NCAIR) mutase (COG0041; EC 5.4.99.18): IZ6_RS02905 (WP_222876517.1, 166 aa)
- PurC, Phosphoribosylaminoimidazole-succinocarboxamide (SAICAR) synthase (COG0152; EC 6.3.2.6): IZ6_RS11640 (WP_222875220.1, 256 aa)
- PurB, Adenylosuccinate lyase (COG0015; EC 4.3.2.2): IZ6_RS11655 (WP_222875223.1, 435 aa)
- PurH, Phosphoribosylaminoimidazolecarboxamide formyltransferase (AICAR transformylase) (COG0138; EC 2.1.2.3): IZ6_RS01185 (WP_222876208.1, 527 aa)
- PurA, Adenylosuccinate synthase (COG0104; EC 6.3.4.4): IZ6_RS03220 (WP_222876575.1, 432 aa)
- GuaB, IMP dehydrogenase/GMP reductase (COG0516; EC 1.1.1.205): IZ6_RS07805 (WP_222877419.1, 494 aa)
- GuaA1, GMP synthase, glutamine amidotransferase domain (COG0518; EC 6.3.5.2): IZ6_RS05685 (WP_222877030.1, 237 aa), IZ6_RS07780 (WP_222877414.1, 520 aa), IZ6_RS11245 (WP_222877616.1, 290 aa)
- GuaA2, GMP synthase, PP-ATPase domain/subunit (COG0519; EC 6.3.5.2): IZ6_RS07780 (WP_222877414.1, 520 aa)
Not found in this genome: PurT (COG0027), PurU (COG0788), PurP (COG1759), PurO (COG3363)
